Myo-inositol biosynthesis in Dichomitus squalens

Class: Polyol metabolism. Proteins placed by automatic annotation (unreviewed entries).

Sub-pathway: myo-inositol from D-glucose 6-phosphate
Step 1 of 2: inositol-3-phosphate synthase (EC 5.5.1.4). Genes: BD310DRAFT_631056 (A0A4Q9PPU9)
  D-glucose 6-phosphate = 1D-myo-inositol 3-phosphate [RHEA:10716]
Step 2 of 2: inositol-phosphate phosphatase (EC 3.1.3.25). Genes: BD310DRAFT_927699 (A0A4Q9NNC6)
  a myo-inositol phosphate + H2O = myo-inositol + phosphate [RHEA:24056]
